UMP biosynthesis via salvage pathway in Chenopodium quinoa

Class: Pyrimidine metabolism. Proteins placed by automatic annotation (unreviewed entries).

Sub-pathway: UMP from uridine
Step 1 of 1: uridine/cytidine kinase (EC 2.7.1.48). Genes: AUR62017160 (A0A803LQD1)
  cytidine + ATP = CMP + ADP + H(+) [RHEA:24674]
  uridine + ATP = UMP + ADP + H(+) [RHEA:16825]

Not placed at a step:
Other members. Genes: LOC110714100 (A0A803KZ14), AUR62033384 (A0A803MQ33), AUR62037771 (A0A803MZD1)
